Pyrimidine synthesis in Mycobacterium tuberculosis variant pinnipedii MP2
Subsystem of AGORA2 Mycobacterium tuberculosis variant pinnipedii MP2, a genome-scale metabolic model of Mycobacterium tuberculosis variant pinnipedii MP2, version 2.01. It holds 9 reactions and 13 genes.
Reactions are grouped by the subsystem they have in other AGORA2 strains.

1. Carbamoyl-Phosphate Synthase (Glutamine-Hydrolysing), EC 6.3.5.5
   2 ATP + L-glutamine + H2O + Bicarbonate => 2 ADP + Carbamoyl phosphate + L-glutamate + 2 H+ + phosphate  (cytoplasm)
   Genes: Mycobacterium_tuberculosis_variant_pinnipedii_MP2__.RAST.CDS.713 and Mycobacterium_tuberculosis_variant_pinnipedii_MP2__.RAST.CDS.712

2. aspartate carbamoyltransferase, EC 2.1.3.2
   L-aspartate + Carbamoyl phosphate => N-Carbamoyl-L-aspartate + H+ + phosphate  (cytoplasm)
   Genes: Mycobacterium_tuberculosis_variant_pinnipedii_MP2__.RAST.CDS.709

3. Dihydroorotase, EC 3.5.2.3
   (S)-dihydroorotate + H2O <=> N-Carbamoyl-L-aspartate + H+  (cytoplasm)
   Genes: Mycobacterium_tuberculosis_variant_pinnipedii_MP2__.RAST.CDS.710

4. CTP Synthase (Glutamine), EC 6.3.4.2
   ATP + L-glutamine + H2O + UTP => ADP + CTP + L-glutamate + 2 H+ + phosphate  (cytoplasm)
   Genes: Mycobacterium_tuberculosis_variant_pinnipedii_MP2__.RAST.CDS.1825

5. dihydoorotic acid dehydrogenase (quinone8), EC 1.3.5.2
   (S)-dihydroorotate + Ubiquinone-8 => Orotate + Ubiquinol-8  (cytoplasm)
   Genes: Mycobacterium_tuberculosis_variant_pinnipedii_MP2__.RAST.CDS.2319

6. Orotidine-5-phosphate pyrophosphate phosphoribosyltransferase, EC 2.4.2.10
   Orotate + 5-Phospho-alpha-D-ribose 1-diphosphate => Orotidine 5-phosphate + Diphosphate  (cytoplasm)
   Genes: Mycobacterium_tuberculosis_variant_pinnipedii_MP2__.RAST.CDS.1166

7. Orotidine-5-Phosphate Decarboxylase, EC 4.1.1.23
   H+ + Orotidine 5-phosphate => CO2 + UMP  (cytoplasm)
   Genes: Mycobacterium_tuberculosis_variant_pinnipedii_MP2__.RAST.CDS.714

8. dihydroorotic acid (menaquinone-8), EC 1.3.5.2
   (S)-dihydroorotate + Menaquinone 8 => Menaquinol 8 + Orotate  (cytoplasm)
   Genes: Mycobacterium_tuberculosis_variant_pinnipedii_MP2__.RAST.CDS.2319

9. yUMP synthetase, EC 4.2.1.70
   alpha-D-Ribose 5-phosphate + uracil <=> H2O + Pseudouridine 5-phosphate  (cytoplasm)
   Genes: (Mycobacterium_tuberculosis_variant_pinnipedii_MP2__.RAST.CDS.2644 and Mycobacterium_tuberculosis_variant_pinnipedii_MP2__.RAST.CDS.1296) or unknown genes and Mycobacterium_tuberculosis_variant_pinnipedii_MP2__.RAST.CDS.3267 and Mycobacterium_tuberculosis_variant_pinnipedii_MP2__.RAST.CDS.1190 and Mycobacterium_tuberculosis_variant_pinnipedii_MP2__.RAST.CDS.1843 and unknown gene)